Pathway: Glycerophospholipid metabolism - Halanaeroarchaeum sp. HSR-CO
KEGG pathway hahs00564
Organism: Halanaeroarchaeum sp. HSR-CO (Prokaryotes > Archaea > Methanobacteriota > Halanaeroarchaeum)
Derived from the reference map by orthology, which does not show that the pathway is active here.
Class: Metabolism > Lipid metabolism

## Reactions
* Phosphatidylserine => Phosphatidylethanolamine. Phosphatidylserine <=> Phosphatidylethanolamine + CO2 (R02055, EC 4.1.1.65). Catalysed by phosphatidylserine decarboxylase: psd (HSRCO_2742).
* Glycerone phosphate => sn-Glycerol 1-phosphate. sn-Glycerol 1-phosphate + NAD+ <=> Glycerone phosphate + NADH + H+ (R05679, EC 1.1.1.261). Catalysed by glycerol-1-phosphate dehydrogenase [NAD(P)+]: gldA2 (HSRCO_1053).
* sn-Glycerol 1-phosphate => 3-(O-Geranylgeranyl)-sn-glycerol 1-phosphate. Geranylgeranyl diphosphate + sn-Glycerol 1-phosphate <=> Diphosphate + 3-(O-Geranylgeranyl)-sn-glycerol 1-phosphate (R04158, EC 2.5.1.41). Catalysed by phosphoglycerol geranylgeranyltransferase: pcrB (HSRCO_0925).
* 3-(O-Geranylgeranyl)-sn-glycerol 1-phosphate => 2,3-Bis-(O-geranylgeranyl)-sn-glycerol 1-phosphate. Geranylgeranyl diphosphate + 3-(O-Geranylgeranyl)-sn-glycerol 1-phosphate <=> Diphosphate + 2,3-Bis-(O-geranylgeranyl)-sn-glycerol 1-phosphate (R04520, EC 2.5.1.42). Catalysed by geranylgeranylglycerol-phosphate geranylgeranyltransferase: ubiA2 (HSRCO_1295).
* 2,3-Bis-(O-geranylgeranyl)-sn-glycerol 1-phosphate => CDP-2,3-bis-(O-geranylgeranyl)-sn-glycerol. CTP + 2,3-Bis-(O-geranylgeranyl)-sn-glycerol 1-phosphate <=> Diphosphate + CDP-2,3-bis-(O-geranylgeranyl)-sn-glycerol (R08966, EC 2.7.7.67). Catalysed by CDP-2,3-bis-(O-geranylgeranyl)-sn-glycerol synthase: cdsA (HSRCO_0358).
* CDP-2,3-bis-(O-geranylgeranyl)-sn-glycerol => 2,3-Bis-(O-geranylgeranyl)-sn-glycero-1-phospho-L-serine. CDP-2,3-bis-(O-geranylgeranyl)-sn-glycerol + L-Serine <=> CMP + 2,3-Bis-(O-geranylgeranyl)-sn-glycero-1-phospho-L-serine (R10255, EC 2.7.8.38). Catalysed by archaetidylserine synthase: pssA (HSRCO_1412).
* Glycerone phosphate => sn-Glycerol 1-phosphate. sn-Glycerol 1-phosphate + NADP+ <=> Glycerone phosphate + NADPH + H+ (R05680, EC 1.1.1.261). Catalysed by glycerol-1-phosphate dehydrogenase [NAD(P)+]: gldA2.
* sn-Glycerol 3-phosphate <=> Glycerone phosphate. sn-Glycerol 3-phosphate + FAD <=> Glycerone phosphate + FADH2 (R00848, EC 1.1.5.3). Catalysed by glycerol-3-phosphate dehydrogenase: glpA (HSRCO_1889); glycerol-3-phosphate dehydrogenase subunit B: glpB (HSRCO_1888); glycerol-3-phosphate dehydrogenase subunit C: glpC3 (HSRCO_1887).
* CDP-diacylglycerol => Phosphatidylglycerophosphate. CDP-diacylglycerol + sn-Glycerol 3-phosphate <=> CMP + Phosphatidylglycerophosphate (R01801, EC 2.7.8.5). Catalysed by CDP-diacylglycerol---glycerol-3-phosphate 3-phosphatidyltransferase: pgsA3 (HSRCO_2113).

## Compounds on the reference map, across all species
Acyl-CoA; L-Serine; Acetaldehyde; sn-Glycerol 3-phosphate; Glycerone phosphate; Choline; Phosphatidylcholine; Ethanolamine; CDP-diacylglycerol; CDP-choline; Phosphatidylglycerol; Ethanolamine phosphate; Phosphatidylethanolamine; Phosphatidate; CDP-glycerol; CDP-ethanolamine; Choline phosphate; sn-Glycerol 1-phosphate; 1,2-Diacyl-sn-glycerol; sn-Glycero-3-phosphocholine; 1-Acyl-sn-glycerol 3-phosphate; 1-Phosphatidyl-D-myo-inositol; N-Methylethanolamine phosphate; sn-Glycero-3-phosphoethanolamine; Phosphatidyl-N-methylethanolamine; Acetylcholine; Phosphatidylserine; Acylglycerone phosphate; 1-Acylglycerophosphoinositol; L-Serine-phosphoethanolamine; Phosphatidylglycerophosphate; 2-Acyl-sn-glycerol 3-phosphate; 1-Acyl-sn-glycero-3-phosphocholine; 2-Acyl-sn-glycero-3-phosphocholine; Phosphatidyl-N-dimethylethanolamine; 1-Acyl-sn-glycero-3-phosphoethanolamine; 3-(O-Geranylgeranyl)-sn-glycerol 1-phosphate; 2,3-Bis-(O-geranylgeranyl)-sn-glycerol 1-phosphate; 2-Acyl-sn-glycero-3-phosphoethanolamine; 2-Acyl-sn-glycero-3-phosphoserine; Aminoacyl-phosphatidylglycerol; Cardiolipin; Triethanolamine; Diethanolamine; Phosphodimethylethanolamine; CDP-2,3-bis-(O-geranylgeranyl)-sn-glycerol; 1-Acyl-sn-glycero-3-phosphoserine; 1-Acyl-sn-glycero-3-phosphoglycerol; Monolysocardiolipin; Diacylglycerylhomoserine; Diacylglyceryl-N,N,N-trimethylhomoserine; 2,3-Bis-(O-geranylgeranyl)-sn-glycero-1-phospho-L-serine; 2,3-Bis-(O-phytanyl)-sn-glycerol 1-phosphate; Heptaprenylglyceryl phosphate; Heptaprenylglycerol; Diacetylheptaprenylglycerol

## Related pathways
* Glycolysis / Gluconeogenesis; Glycine, serine and threonine metabolism; Glycerolipid metabolism; Inositol phosphate metabolism; Pyruvate metabolism
